L-threonine biosynthesis in Methanobacterium formicicum DSM 3637

Class: Amino-acid biosynthesis. Proteins placed by automatic annotation (unreviewed entries).

Sub-pathway: L-threonine from L-aspartate
Step 1 of 5: aspartate kinase (EC 2.7.2.4). Genes: A994_11522 (K2QA54)
  L-aspartate + ATP = 4-phospho-L-aspartate + ADP [RHEA:23776]
Step 2 of 5: aspartate-semialdehyde dehydrogenase (EC 1.2.1.11). Genes: asd (A994_11507, K2QX37)
  L-aspartate 4-semialdehyde + phosphate + NADP(+) = 4-phospho-L-aspartate + NADPH + H(+) [RHEA:24284]
Step 5 of 5: threonine synthase (EC 4.2.3.1). Genes: A994_08676 (K2RRX2)
  O-phospho-L-homoserine + H2O = L-threonine + phosphate [RHEA:10840]

Not placed at a step:
Other members. Genes: A994_10539 (K2R9N5), A994_00095 (K2RE61)
